A KEGG organism pathway
Organism: Bacillaceae bacterium IKA-2 (Prokaryotes > Bacteria > Bacilli > unclassified Bacillaceae)
Projected from a reference pathway through KEGG orthologs, so not all of it need apply to this organism.
Only part of this genome's gene assignments is listed here.

[Reactions]
  Acetyl-CoA <=> Acetyl phosphate. Acetyl-CoA + Orthophosphate <=> CoA + Acetyl phosphate (R00230, EC 2.3.1.8). Catalysed by phosphate acetyltransferase: pta (RJD24_01910).
  L-Alanine <=> Pyruvate. L-Alanine + NAD+ + H2O <=> Pyruvate + Ammonia + NADH + H+ (R00396, EC 1.4.1.1). Catalysed by alanine dehydrogenase: ald (RJD24_09070), ald (RJD24_15650).

This pathway is Taurine and hypotaurine metabolism - Bacillaceae bacterium IKA-2.
KEGG pathway bbam00430
Class: Metabolism > Metabolism of other amino acids

[Modules complete in this genome]
  Phosphate acetyltransferase-acetate kinase pathway, acetyl-CoA => acetate (M00579)
